RNA biosynthesis > RNA polymerase II-dependent transcription > transcription initiation > TFIIh basal transcription factor complex > CAK kinase module
Chenopodium quinoa, MapMan bin assignment (MapMan store resource 546)

Identifier: 15.3.3.5.2
Parent bin: RNA biosynthesis > RNA polymerase II-dependent transcription > transcription initiation > TFIIh basal transcription factor complex
Child terms with annotated genes: RNA biosynthesis > RNA polymerase II-dependent transcription > transcription initiation > TFIIh basal transcription factor complex > CAK kinase module > scaffolding component TFB3 (2); RNA biosynthesis > RNA polymerase II-dependent transcription > transcription initiation > TFIIh basal transcription factor complex > CAK kinase module > catalytic kinase component CDKD (1); RNA biosynthesis > RNA polymerase II-dependent transcription > transcription initiation > TFIIh basal transcription factor complex > CAK kinase module > regulatory component CYCH (2)

RNA biosynthesis > RNA polymerase II-dependent transcription > transcription initiation > TFIIh basal transcription factor complex > CAK kinase module > scaffolding component TFB3 (2):
aur62025367-ra, aur62028383-ra

RNA biosynthesis > RNA polymerase II-dependent transcription > transcription initiation > TFIIh basal transcription factor complex > CAK kinase module > catalytic kinase component CDKD (1):
aur62029943-ra

RNA biosynthesis > RNA polymerase II-dependent transcription > transcription initiation > TFIIh basal transcription factor complex > CAK kinase module > regulatory component CYCH (2):
aur62000803-ra aur62005165-ra
